CMP-3-deoxy-D-manno-octulosonate biosynthesis in Otariodibacter oris

Class: Nucleotide-sugar biosynthesis. Proteins placed by automatic annotation (unreviewed entries).

Sub-pathway: CMP-3-deoxy-D-manno-octulosonate from 3-deoxy-D-manno-octulosonate and CTP
Step 1 of 1: 3-deoxy-manno-octulosonate cytidylyltransferase (EC 2.7.7.38). Genes: kdsB (DES31_0117, A0A420XHS5)
  3-deoxy-alpha-D-manno-oct-2-ulosonate + CTP = CMP-3-deoxy-beta-D-manno-octulosonate + diphosphate [RHEA:23448]
